NAD(+) biosynthesis in Mucilaginibacter ginsenosidivorans

Class: Cofactor biosynthesis. Proteins placed by automatic annotation (unreviewed entries).

Sub-pathway: iminoaspartate from L-aspartate (oxidase route)
Step 1 of 1: L-aspartate oxidase (EC 1.4.3.16). Genes: nadB (FRZ54_03535, A0A5B8US14)
  L-aspartate + O2 = iminosuccinate + H2O2 [RHEA:25876]

Sub-pathway: quinolinate from L-kynurenine
Step 2 of 3: kynureninase (EC 3.7.1.3). Genes: kynU (FRZ54_17345, A0A5B8UYI3)
  L-kynurenine + H2O = anthranilate + L-alanine + H(+) [RHEA:16813]
  3-hydroxy-L-kynurenine + H2O = 3-hydroxyanthranilate + L-alanine + H(+) [RHEA:25143]

Sub-pathway: quinolinate from iminoaspartate
Step 1 of 1: quinolinate synthase (EC 2.5.1.72). Genes: nadA (FRZ54_03540, A0A5B8URK5)
  iminosuccinate + dihydroxyacetone phosphate = quinolinate + phosphate + 2 H2O + H(+) [RHEA:25888]

Sub-pathway: nicotinate D-ribonucleotide from quinolinate
Step 1 of 1: nicotinate-nucleotide diphosphorylase (carboxylating) (EC 2.4.2.19). Genes: nadC (FRZ54_21280, A0A5B8V0W0)
  nicotinate beta-D-ribonucleotide + CO2 + diphosphate = quinolinate + 5-phospho-alpha-D-ribose 1-diphosphate + 2 H(+) [RHEA:12733]

Sub-pathway: deamido-NAD(+) from nicotinate D-ribonucleotide
Step 1 of 1: nicotinate-nucleotide adenylyltransferase (EC 2.7.7.18). Genes: nadD (FRZ54_01145, A0A5B8UQ55)
  nicotinate beta-D-ribonucleotide + ATP + H(+) = deamido-NAD(+) + diphosphate [RHEA:22860]

Sub-pathway: NAD(+) from deamido-NAD(+) (L-Gln route)
Step 1 of 1: NAD(+) synthase (glutamine-hydrolyzing) (EC 6.3.5.1). Genes: nadE (FRZ54_23890, A0A5B8V2J9)
  deamido-NAD(+) + L-glutamine + ATP + H2O = L-glutamate + AMP + diphosphate + NAD(+) + H(+) [RHEA:24384]
